# Glycerolipid metabolism - Sulfurovum mangrovi
KEGG pathway smab00561
Organism: Sulfurovum mangrovi (Prokaryotes > Bacteria > Campylobacterota > Sulfurovum)
The steps and any description are KEGG's general ones. This genome's genes are matched to them by orthology.
Class: Metabolism > Lipid metabolism

Reactions
* 1-Acyl-sn-glycerol 3-phosphate => Phosphatidate. Phosphatidate + CoA <=> 1-Acyl-sn-glycerol 3-phosphate + Acyl-CoA (R02241, EC 2.3.1.51). Catalysed by 1-acyl-sn-glycerol-3-phosphate acyltransferase: LN246_03510, LN246_07365.
* Acyl phosphate + sn-Glycerol 3-phosphate => 1-Acyl-sn-glycerol 3-phosphate. Acyl phosphate + sn-Glycerol 3-phosphate <=> 1-Acyl-sn-glycerol 3-phosphate + Orthophosphate (R12241, EC 2.3.1.275). Catalysed by acyl phosphate:glycerol-3-phosphate acyltransferase: plsY (LN246_11085).
* D-Glycerate => 2-Phospho-D-glycerate. D-Glycerate + ATP <=> 2-Phospho-D-glycerate + ADP (R08572, EC 2.7.1.165). Catalysed by glycerate 2-kinase: LN246_08840.
* Glycerol <=> D-Glyceraldehyde. Glycerol + NADP+ <=> D-Glyceraldehyde + NADPH + H+ (R01041, EC 1.1.1.2). Catalysed by alcohol dehydrogenase (NADP+): LN246_06415.
* Acyl-[acyl-carrier protein] => Acyl phosphate. Acyl-[acyl-carrier protein] + Orthophosphate <=> Acyl phosphate + Acyl-carrier protein (R12240, EC 2.3.1.274). Catalysed by phosphate acyltransferase: plsX (LN246_11240).
